Organism: Microbulbifer yueqingensis. Proteins placed by automatic annotation (unreviewed entries).

Member: D-alanine--D-alanine ligase (EC 6.3.2.4). Genes: ddl (SAMN05216212_1277, A0A1G8XXF8)
  2 D-alanine + ATP = D-alanyl-D-alanine + ADP + phosphate + H(+) [RHEA:11224]
Member: UDP-N-acetylmuramate dehydrogenase (EC 1.3.1.98). Genes: murB (SAMN05216212_1814, A0A1G9A0D7)
  UDP-N-acetyl-alpha-D-muramate + NADP(+) = UDP-N-acetyl-3-O-(1-carboxyvinyl)-alpha-D-glucosamine + NADPH + H(+) [RHEA:12248]
Member: glutamate racemase (EC 5.1.1.3). Genes: murI (SAMN05216212_1638, A0A1G8ZIB4)
  L-glutamate = D-glutamate [RHEA:12813]
Member: UDP-N-acetylmuramoyl-L-alanine--D-glutamate ligase (EC 6.3.2.9). Genes: murD (SAMN05216212_0535, A0A1G8VF14)
  UDP-N-acetyl-alpha-D-muramoyl-L-alanine + D-glutamate + ATP = UDP-N-acetyl-alpha-D-muramoyl-L-alanyl-D-glutamate + ADP + phosphate + H(+) [RHEA:16429]
Member: UDP-N-acetylglucosamine 1-carboxyvinyltransferase (EC 2.5.1.7). Genes: murA (SAMN05216212_0570, A0A1G8VJT6)
  phosphoenolpyruvate + UDP-N-acetyl-alpha-D-glucosamine = UDP-N-acetyl-3-O-(1-carboxyvinyl)-alpha-D-glucosamine + phosphate [RHEA:18681]
Member: UDP-N-acetylmuramate--L-alanine ligase (EC 6.3.2.8). Genes: murC (SAMN05216212_0532, A0A1G8VGV4)
  UDP-N-acetyl-alpha-D-muramate + L-alanine + ATP = UDP-N-acetyl-alpha-D-muramoyl-L-alanine + ADP + phosphate + H(+) [RHEA:23372]
Member: UDP-N-acetylmuramoyl-L-alanyl-D-glutamate--2,6-diaminopimelate ligase (EC 6.3.2.13). Genes: murE (SAMN05216212_0538, A0A1G8VF51)
  UDP-N-acetyl-alpha-D-muramoyl-L-alanyl-D-glutamate + meso-2,6-diaminopimelate + ATP = UDP-N-acetyl-alpha-D-muramoyl-L-alanyl-gamma-D-glutamyl-meso-2,6-diaminopimelate + ADP + phosphate + H(+) [RHEA:23676]
Member: peptidoglycan glycosyltransferase (EC 2.4.99.28). Genes: ftsW (SAMN05216212_0534, A0A1G8VGL0), mrdB (SAMN05216212_1038, A0A1G8XC99), SAMN05216212_2470 (A0A1G9CDZ1), SAMN05216212_2697 (A0A1G9D0N0), mtgA (SAMN05216212_3135, A0A1G9EI12)
  [GlcNAc-(1->4)-Mur2Ac(oyl-L-Ala-gamma-D-Glu-L-Lys-D-Ala-D-Ala)](n)-di-trans,octa-cis-undecaprenyl diphosphate + beta-D-GlcNAc-(1->4)-Mur2Ac(oyl-L-Ala-gamma-D-Glu-L-Lys-D-Ala-D-Ala)-di-trans,octa-cis-undecaprenyl diphosphate = [GlcNAc-(1->4)-Mur2Ac(oyl-L-Ala-gamma-D-Glu-L-Lys-D-Ala-D-Ala)](n+1)-di-trans,octa-cis-undecaprenyl diphosphate + di-trans,octa-cis-undecaprenyl diphosphate + H(+) [RHEA:23708]
Member: UDP-N-acetylmuramoyl-tripeptide--D-alanyl-D-alanine ligase (EC 6.3.2.10). Genes: murF (SAMN05216212_0537, A0A1G8VEU7)
  D-alanyl-D-alanine + UDP-N-acetyl-alpha-D-muramoyl-L-alanyl-gamma-D-glutamyl-meso-2,6-diaminopimelate + ATP = UDP-N-acetyl-alpha-D-muramoyl-L-alanyl-gamma-D-glutamyl-meso-2,6-diaminopimeloyl-D-alanyl-D-alanine + ADP + phosphate + H(+) [RHEA:28374]
Member: phospho-N-acetylmuramoyl-pentapeptide-transferase (EC 2.7.8.13). Genes: mraY (SAMN05216212_0536, A0A1G8VF25)
  UDP-N-acetyl-alpha-D-muramoyl-L-alanyl-gamma-D-glutamyl-meso-2,6-diaminopimeloyl-D-alanyl-D-alanine + di-trans,octa-cis-undecaprenyl phosphate = di-trans,octa-cis-undecaprenyl diphospho-N-acetyl-alpha-D-muramoyl-L-alanyl-D-glutamyl-meso-2,6-diaminopimeloyl-D-alanyl-D-alanine + UMP [RHEA:28386]
Member: undecaprenyldiphospho-muramoylpentapeptide beta-N-acetylglucosaminyltransferase (EC 2.4.1.227). Genes: murG (SAMN05216212_0533, A0A1G8VEN3)
  di-trans,octa-cis-undecaprenyl diphospho-N-acetyl-alpha-D-muramoyl-L-alanyl-D-glutamyl-meso-2,6-diaminopimeloyl-D-alanyl-D-alanine + UDP-N-acetyl-alpha-D-glucosamine = di-trans,octa-cis-undecaprenyl diphospho-[N-acetyl-alpha-D-glucosaminyl-(1->4)]-N-acetyl-alpha-D-muramoyl-L-alanyl-D-glutamyl-meso-2,6-diaminopimeloyl-D-alanyl-D-alanine + UDP + H(+) [RHEA:31227]
Other members. Genes: ftsI (SAMN05216212_0539, A0A1G8VEV9), SAMN05216212_1035 (A0A1G8XC04), mrdA (SAMN05216212_1039, A0A1G8XCD0), SAMN05216212_1388 (A0A1G8Y7R9), SAMN05216212_1458 (A0A1G8YDI7), SAMN05216212_1457 (A0A1G8YEV5), SAMN05216212_1456 (A0A1G8YFT5), SAMN05216212_1693 (A0A1G8ZNT7), SAMN05216212_2569 (A0A1G9CN87), murJ (SAMN05216212_3247, A0A1G9EV93)

Pathway: peptidoglycan biosynthesis (cell wall biogenesis) in Microbulbifer yueqingensis.
